A KEGG organism pathway
Organism: Kingella kingae (Prokaryotes > Bacteria > Betaproteobacteria > Kingella)
Derived from the reference map by orthology, which does not show that the pathway is active here.
Only part of this genome's gene assignments is listed here.

## Genes
  apxIC (KKKWG1_0116): cytolysin-activating lysine-acyltransferase [K07389; EC 2.3.1.-]
  apxIC (KKKWG1_0322): cytolysin-activating lysine-acyltransferase [K07389; EC 2.3.1.-]
  lktD (KKKWG1_0323): membrane fusion protein, hemolysin D [K11003]
  apxIB (KKKWG1_0324): ATP-binding cassette, subfamily B, bacterial HlyB/CyaB [K11004]
  tolC (KKKWG1_0114): outer membrane protein [K12340]
  tolC (KKKWG1_0320): outer membrane protein [K12340]

This pathway is Pertussis - Kingella kingae.
KEGG pathway kki05133
Class: Human Diseases > Infectious disease: bacterial
